Dimethylallyl diphosphate biosynthesis in Roseitalea porphyridii

Class: Isoprenoid biosynthesis. Proteins placed by automatic annotation (unreviewed entries).

Sub-pathway: dimethylallyl diphosphate from (2E)-4-hydroxy-3-methylbutenyl diphosphate
Step 1 of 1: 4-hydroxy-3-methylbut-2-enyl diphosphate reductase (EC 1.17.7.4). Genes: ispH (E0E05_04860, A0A4P6UY78)
  isopentenyl diphosphate + 2 oxidized [2Fe-2S]-[ferredoxin] + H2O = (2E)-4-hydroxy-3-methylbut-2-enyl diphosphate + 2 reduced [2Fe-2S]-[ferredoxin] + 2 H(+) [RHEA:24488]
  dimethylallyl diphosphate + 2 oxidized [2Fe-2S]-[ferredoxin] + H2O = (2E)-4-hydroxy-3-methylbut-2-enyl diphosphate + 2 reduced [2Fe-2S]-[ferredoxin] + 2 H(+) [RHEA:24825]

Not placed at a step:
Other members. Genes: idi (E0E05_11830, A0A4P6V235)
